Organism: Candidatus Aminicenantes bacterium, genome GCA_020344415.1 (Other_Bacteria); 2 of 37 orthologous groups of one pathway present.

- MltE, Lytic murein transglycosylase or regulatory protein (may contain LysM/invasin domain), includes type III secretion system proteins IagB/IpgF/YsaH (COG0741): JSV96_06310 (UCC41039.1, 203 aa), JSV96_09740 (UCC41670.1, 594 aa)
- YopM, Type III secretion system effector YopM, contains leucine-rich repeats (COG4886): JSV96_15600 (UCC39207.1, 361 aa)
Not found in this genome: FlgN (COG3418), LcrH (COG6021), LcrQ (COG6030), SctA (COG6009), SctB (COG6010), SctD (COG6011), SctE (COG5613), SctF (COG6012), SctG (COG3126), SctI (COG6013), SctJ (COG4669), SctK (COG6014), SctL (COG1317), SctN (COG1157), SctO (COG6015), SctP (COG6016), SctQ (COG1886), SctR (COG4790), SctS (COG4794), SctT (COG4791), SctU (COG4792), SctV (COG4789), SctW (COG6017), SycN (COG6023), TyeA (COG6024), YlqH (COG2257), YopE (COG6025), YopH (COG5599), YopP (COG6026), YopR (COG6028), YopT (COG6029), YscB (COG6020), YscE (COG6019), YscG (COG6018), YscX (COG6022)

Pathway or system: Type III secretion system.
